# Protein translocation > nucleus > nucleocytoplasmic transport > nuclear pore complex (NPC) > inner ring > scaffold nucleoporin (CPR5)

Organism: Marchantia polymorpha
Source: MapMan bin assignment (PLAZA 5.0)

Genes assigned to this bin (3):
- Mapoly0107s0002
- Mapoly0483s0001
- Mapoly0002s0001

Identifier: 23.5.1.1.2.4
Parent bin: Protein translocation > nucleus > nucleocytoplasmic transport > nuclear pore complex (NPC) > inner ring
